One subsystem of EMBL GEMs Spirochaeta cellobiosiphila DSM 17781, a genome-scale metabolic model of Spirochaeta cellobiosiphila DSM 17781: 107 reactions and 34 genes.
The model file names no subsystems; reactions are grouped by the subsystem or pathway that their identifiers have in BiGG, VMH, KEGG or MetaCyc, so a group may be only a fragment of its pathway.

reaction | equation | compartment | EC | gene rule | PMID
3-oxoacyl-[acyl-carrier-protein] reductase (n-C4:0) | Acetoacetyl-ACP + H+ + NADPH <-> (3R)-3-Hydroxyacyl-[acyl-carrier protein] + NADP+ | cytosol | 1.1.1.100 | WP_028972726.1 or WP_037572628.1 | -
3-hydroxyacyl-[acyl-carrier-protein] dehydratase (n-C4:0) | (3R)-3-Hydroxyacyl-[acyl-carrier protein] -> But-2-enoyl-[acyl-carrier protein] + H2O | cytosol | 4.2.1.58 | WP_028974101.1 | -
Enoyl-[acyl-carrier-protein] reductase (NADPH) (n-C4:0) | But-2-enoyl-[acyl-carrier protein] + H+ + NADPH -> Butyryl-ACP (n-C4:0ACP) + NADP+ | cytosol | 2.3.1.86 | - | -
3-oxoacyl-[acyl-carrier-protein] synthase (n-C6:0) | Butyryl-ACP (n-C4:0ACP) + H+ + Malonyl-[acyl-carrier protein] -> 3-Oxohexanoyl-[acyl-carrier protein] + Acyl carrier protein + CO2 | cytosol | 2.3.1.86 | WP_028972718.1 or WP_028972727.1 or WP_028972935.1 or WP_028975105.1 | -
3-oxoacyl-[acyl-carrier-protein] reductase (n-C6:0) | 3-Oxohexanoyl-[acyl-carrier protein] + H+ + NADPH <-> (R)-3-Hydroxyhexanoyl-[acyl-carrier protein] + NADP+ | cytosol | 2.3.1.86 | WP_028972726.1 or WP_037572628.1 | -
3-hydroxyacyl-[acyl-carrier-protein] dehydratase (n-C6:0) | (R)-3-Hydroxyhexanoyl-[acyl-carrier protein] -> H2O + Trans-Hex-2-enoyl-[acyl-carrier protein] | cytosol | 4.2.1.59 | WP_028974101.1 | -
Enoyl-[acyl-carrier-protein] reductase (NADPH) (n-C6:0) | H+ + NADPH + Trans-Hex-2-enoyl-[acyl-carrier protein] -> Hexanoyl-ACP (n-C6:0ACP) + NADP+ | cytosol | 2.3.1.86 | - | -
3-oxoacyl-[acyl-carrier-protein] synthase (n-C8:0) | H+ + Hexanoyl-ACP (n-C6:0ACP) + Malonyl-[acyl-carrier protein] -> 3-Oxooctanoyl-[acyl-carrier protein] + Acyl carrier protein + CO2 | cytosol | 2.3.1.86 | WP_028972718.1 or WP_028972727.1 or WP_028972935.1 or WP_028975105.1 | -
3-oxoacyl-[acyl-carrier-protein] reductase (n-C8:0) | 3-Oxooctanoyl-[acyl-carrier protein] + H+ + NADPH <-> (R)-3-Hydroxyoctanoyl-[acyl-carrier protein] + NADP+ | cytosol | 2.3.1.86 | WP_028972726.1 or WP_037572628.1 | -
3-hydroxyacyl-[acyl-carrier-protein] dehydratase (n-C8:0) | (R)-3-Hydroxyoctanoyl-[acyl-carrier protein] -> H2O + Trans-Oct-2-enoyl-[acyl-carrier protein] | cytosol | 4.2.1.59 | WP_028974101.1 | -
Enoyl-[acyl-carrier-protein] reductase (NADPH) (n-C8:0) | H+ + NADPH + Trans-Oct-2-enoyl-[acyl-carrier protein] -> NADP+ + Octanoyl-ACP (n-C8:0ACP) | cytosol | 2.3.1.86 | - | -
3-oxoacyl-[acyl-carrier-protein] synthase (n-C10:0) | H+ + Malonyl-[acyl-carrier protein] + Octanoyl-ACP (n-C8:0ACP) -> 3-Oxodecanoyl-[acyl-carrier protein] + Acyl carrier protein + CO2 | cytosol | 2.3.1.86 | WP_028972718.1 or WP_028972727.1 or WP_028972935.1 or WP_028975105.1 | -
3-oxoacyl-[acyl-carrier-protein] reductase (n-C10:0) | 3-Oxodecanoyl-[acyl-carrier protein] + H+ + NADPH <-> (R)-3-Hydroxydecanoyl-[acyl-carrier protein] + NADP+ | cytosol | 2.3.1.86 | WP_028972726.1 or WP_037572628.1 | -
3-hydroxyacyl-[acyl-carrier-protein] dehydratase (n-C10:0) | (R)-3-Hydroxydecanoyl-[acyl-carrier protein] -> H2O + Trans-Dec-2-enoyl-[acyl-carrier protein] | cytosol | 4.2.1.59 | WP_028974101.1 | -
Enoyl-[acyl-carrier-protein] reductase (NADPH) (n-C10:0) | H+ + NADPH + Trans-Dec-2-enoyl-[acyl-carrier protein] -> Decanoyl-ACP (n-C10:0ACP) + NADP+ | cytosol | 2.3.1.86 | - | -
3-oxoacyl-[acyl-carrier-protein] synthase (n-C12:0) | Decanoyl-ACP (n-C10:0ACP) + H+ + Malonyl-[acyl-carrier protein] -> 3-Oxododecanoyl-[acyl-carrier protein] + Acyl carrier protein + CO2 | cytosol | 2.3.1.86 | WP_028972718.1 or WP_028972727.1 or WP_028972935.1 or WP_028975105.1 | -
3-oxoacyl-[acyl-carrier-protein] reductase (n-C12:0) | 3-Oxododecanoyl-[acyl-carrier protein] + H+ + NADPH <-> (R)-3-Hydroxydodecanoyl-[acyl-carrier protein] + NADP+ | cytosol | 2.3.1.86 | WP_028972726.1 or WP_037572628.1 | -
3-hydroxyacyl-[acyl-carrier-protein] dehydratase (n-C12:0) | (R)-3-Hydroxydodecanoyl-[acyl-carrier protein] -> H2O + Trans-Dodec-2-enoyl-[acyl-carrier protein] | cytosol | 4.2.1.59 | WP_028974101.1 | -
Enoyl-[acyl-carrier-protein] reductase (NADPH) (n-C12:0) | H+ + NADPH + Trans-Dodec-2-enoyl-[acyl-carrier protein] -> Dodecanoyl-ACP (n-C12:0ACP) + NADP+ | cytosol | 2.3.1.86 | - | -
3-oxoacyl-[acyl-carrier-protein] synthase (n-C14:0) | Dodecanoyl-ACP (n-C12:0ACP) + H+ + Malonyl-[acyl-carrier protein] -> 3-Oxotetradecanoyl-[acyl-carrier protein] + Acyl carrier protein + CO2 | cytosol | 2.3.1.86 | WP_028972718.1 or WP_028972727.1 or WP_028972935.1 or WP_028975105.1 | -
3-oxoacyl-[acyl-carrier-protein] reductase (n-C14:0) | 3-Oxotetradecanoyl-[acyl-carrier protein] + H+ + NADPH <-> (R)-3-Hydroxytetradecanoyl-[acyl-carrier protein] + NADP+ | cytosol | 2.3.1.86 | WP_028972726.1 or WP_037572628.1 | -
3-hydroxyacyl-[acyl-carrier-protein] dehydratase (n-C14:0) | (R)-3-Hydroxytetradecanoyl-[acyl-carrier protein] -> H2O + Trans-Tetradec-2-enoyl-[acyl-carrier protein] | cytosol | 4.2.1.59 | WP_028974101.1 | -
Enoyl-[acyl-carrier-protein] reductase (NADH) (n-C14:0) | H+ + NADH + Trans-Tetradec-2-enoyl-[acyl-carrier protein] -> Myristoyl-ACP (n-C14:0ACP) + NAD+ | cytosol | 2.3.1.- | - | -
3-oxoacyl-[acyl-carrier-protein] synthase (n-C16:0) | H+ + Malonyl-[acyl-carrier protein] + Myristoyl-ACP (n-C14:0ACP) -> 3-Oxohexadecanoyl-[acyl-carrier protein] + Acyl carrier protein + CO2 | cytosol | 2.3.1.86 | WP_028972718.1 or WP_028972727.1 or WP_028972935.1 or WP_028975105.1 | -
3-oxoacyl-[acyl-carrier-protein] reductase (n-C16:0) | 3-Oxohexadecanoyl-[acyl-carrier protein] + H+ + NADPH <-> R-3-hydroxypalmitoyl-[acyl-carrier protein] + NADP+ | cytosol | 2.3.1.86 | WP_028972726.1 or WP_037572628.1 | -
3-hydroxyacyl-[acyl-carrier-protein] dehydratase (n-C16:0) | R-3-hydroxypalmitoyl-[acyl-carrier protein] -> H2O + Trans-Hexadec-2-enoyl-[acyl-carrier protein] | cytosol | 4.2.1.59 | WP_028974101.1 | -
Enoyl-[acyl-carrier-protein] reductase (NADPH) (n-C16:0) | H+ + NADPH + Trans-Hexadec-2-enoyl-[acyl-carrier protein] -> NADP+ + Palmitoyl-ACP (n-C16:0ACP) | cytosol | 1.3.1.10 | - | -
3-oxoacyl-[acyl-carrier-protein] synthase (n-C18:0) | H+ + Malonyl-[acyl-carrier protein] + Palmitoyl-ACP (n-C16:0ACP) -> 3-Oxooctadecanoyl-[acyl-carrier protein] + Acyl carrier protein + CO2 | cytosol | 2.3.1.41 | WP_028972718.1 or WP_028972727.1 or WP_028972935.1 or WP_028975105.1 | -
3-oxoacyl-[acyl-carrier-protein] reductase (n-C18:0) | 3-Oxooctadecanoyl-[acyl-carrier protein] + H+ + NADPH <-> (R)-3-Hydroxyoctadecanoyl-[acyl-carrier protein] + NADP+ | cytosol | 1.1.1.100 | WP_028972726.1 or WP_037572628.1 | -
3-hydroxyacyl-[acyl-carrier-protein] dehydratase (n-C18:0) | (R)-3-Hydroxyoctadecanoyl-[acyl-carrier protein] -> H2O + Trans-octadec-2-enoyl-[acyl-carrier protein] | cytosol | 4.2.1.61 | WP_028974101.1 | -
Enoyl-[acyl-carrier-protein] reductase (NADPH) (n-C18:0) | H+ + NADPH + Trans-octadec-2-enoyl-[acyl-carrier protein] -> NADP+ + Octadecanoyl-ACP (n-C18:0ACP) | cytosol | 1.3.1.10 | - | -
Acyl-[acyl-carrier-protein] synthetase (n-C14:0) | Acyl carrier protein + ATP + Tetradecanoate (n-C14:0) -> AMP + Myristoyl-ACP (n-C14:0ACP) + Diphosphate | cytosol | 6.2.1.20 | WP_028974817.1 | -
Acyl-[acyl-carrier-protein] synthetase  (n-C14:1) | Acyl carrier protein + ATP + Tetradecenoate (n-C14:1) -> AMP + Diphosphate + Cis-tetradec-7-enoyl-[acyl-carrier protein] (n-C14:1) | cytosol | 6.2.1.20 | WP_028974817.1 | -
3-oxoacyl-[acyl-carrier-protein] synthase (n-C16:1) | H+ + Malonyl-[acyl-carrier protein] + Cis-tetradec-7-enoyl-[acyl-carrier protein] (n-C14:1) -> 3-oxo-cis-palm-9-eoyl-[acyl-carrier protein] + Acyl carrier protein + CO2 | cytosol | 2.3.1.41 | WP_028972718.1 or WP_028972727.1 or WP_028972935.1 | -
3-oxoacyl-[acyl-carrier-protein] reductase (n-C16:1) | 3-oxo-cis-palm-9-eoyl-[acyl-carrier protein] + H+ + NADPH -> (R)-3-hydroxy-cis-palm-9-eoyl-[acyl-carrier protein] + NADP+ | cytosol | 1.1.1.100 | WP_028972726.1 or WP_037572628.1 | -
3-hydroxyacyl-[acyl-carrier-protein] dehydratase (n-C16:1) | (R)-3-hydroxy-cis-palm-9-eoyl-[acyl-carrier protein] -> H2O + Trans-3-cis-9-palmitoleoyl-[acyl-carrier protein] | cytosol | 4.2.1.61 | WP_028974101.1 | -
Enoyl-[acyl-carrier-protein] reductase (NADPH) (n-C16:1) | H+ + NADPH + Trans-3-cis-9-palmitoleoyl-[acyl-carrier protein] -> Cis-hexadec-9-enoyl-[acyl-carrier protein] (n-C16:1) + NADP+ | cytosol | 1.3.1.10 | - | -
3-oxoacyl-[acyl-carrier-protein] synthase (n-C18:1) | H+ + Cis-hexadec-9-enoyl-[acyl-carrier protein] (n-C16:1) + Malonyl-[acyl-carrier protein] -> 3-oxo-cis-vacc-11-enoyl-[acyl-carrier protein] + Acyl carrier protein + CO2 | cytosol | 2.3.1.179 | WP_028972718.1 or WP_028972727.1 or WP_028972935.1 or WP_028975105.1 | -
3-oxoacyl-[acyl-carrier-protein] reductase (n-C18:1) | 3-oxo-cis-vacc-11-enoyl-[acyl-carrier protein] + H+ + NADPH -> (R)-3-hydroxy-cis-vacc-11-enoyl-[acyl-carrier protein] + NADP+ | cytosol | 1.1.1.100 | WP_028972726.1 or WP_037572628.1 | -
3-hydroxyacyl-[acyl-carrier-protein] dehydratase (n-C18:1) | (R)-3-hydroxy-cis-vacc-11-enoyl-[acyl-carrier protein] -> H2O + Trans-3-cis-11-vacceoyl-[acyl-carrier protein] | cytosol | 4.2.1.61 | WP_028974101.1 | -
Enoyl-[acyl-carrier-protein] reductase (NADPH) (n-C18:1) | H+ + NADPH + Trans-3-cis-11-vacceoyl-[acyl-carrier protein] -> NADP+ + Cis-octadec-11-enoyl-[acyl-carrier protein] (n-C18:1) | cytosol | 1.3.1.10 | - | -
Acyl-[acyl-carrier-protein] synthetase  (n-C16:0) | Acyl carrier protein + ATP + Hexadecanoate (n-C16:0) -> AMP + Palmitoyl-ACP (n-C16:0ACP) + Diphosphate | cytosol | 6.2.1.20 | WP_028974817.1 | -
Acyl-[acyl-carrier-protein] synthetase  (n-C16:1) | Acyl carrier protein + ATP + Hexadecenoate (n-C16:1) -> AMP + Cis-hexadec-9-enoyl-[acyl-carrier protein] (n-C16:1) + Diphosphate | cytosol | - | WP_028974817.1 | -
Acyl-[acyl-carrier-protein] synthetase  (n-C18:1) | Acyl carrier protein + ATP + Octadecenoate (n-C18:1) -> AMP + Cis-octadec-11-enoyl-[acyl-carrier protein] (n-C18:1) + Diphosphate | cytosol | - | WP_028974817.1 | -
Acyl-[acyl-carrier-protein] synthetase  (n-C18:0) | Acyl carrier protein + ATP + Octadecanoate (n-C18:0) -> AMP + Octadecanoyl-ACP (n-C18:0ACP) + Diphosphate | cytosol | 6.2.1.20 | WP_028974817.1 | -
Acyl-[acyl-carrier-protein] synthetase  (n-C12:0) | Acyl carrier protein + ATP + Dodecanoate (n-C12:0) -> AMP + Dodecanoyl-ACP (n-C12:0ACP) + Diphosphate | cytosol | 6.2.1. | WP_028974817.1 | -
Acyl-[acyl-carrier-protein] synthetase  (n-C10:0) | Acyl carrier protein + ATP + Decanoate (n-C10:0) -> AMP + Decanoyl-ACP (n-C10:0ACP) + Diphosphate | cytosol | 6.2.1.20 | WP_028974817.1 | -
Acyl-[acyl-carrier-protein] synthetase  (n-C8:0) | Acyl carrier protein + ATP + Octanoate (n-C8:0) -> AMP + Octanoyl-ACP (n-C8:0ACP) + Diphosphate | cytosol | 6.2.1. | WP_028974817.1 | -
Trans-2-decenoyl-ACP isomerase | Trans-Dec-2-enoyl-[acyl-carrier protein] <-> Cis-dec-3-enoyl-[acyl-carrier protein] (n-C10:1) | cytosol | - | - | -
3-oxoacyl-[acyl-carrier-protein] synthase (n-C12:1) | Cis-dec-3-enoyl-[acyl-carrier protein] (n-C10:1) + H+ + Malonyl-[acyl-carrier protein] -> 3-oxo-cis-dodec-5-enoyl-[acyl-carrier protein] + Acyl carrier protein + CO2 | cytosol | 2.3.1.41 | WP_028972718.1 or WP_028972727.1 or WP_028972935.1 | -
3-oxoacyl-[acyl-carrier-protein] reductase (n-C12:1) | 3-oxo-cis-dodec-5-enoyl-[acyl-carrier protein] + H+ + NADPH -> (R)-3-hydroxy-cis-dodec-5-enoyl-[acyl-carrier protein] + NADP+ | cytosol | 1.1.1.100 | WP_028972726.1 or WP_037572628.1 | -
3-hydroxyacyl-[acyl-carrier-protein] dehydratase (n-C12:1) | (R)-3-hydroxy-cis-dodec-5-enoyl-[acyl-carrier protein] -> H2O + Trans-3-cis-5-dodecenoyl-[acyl-carrier protein] | cytosol | 4.2.1.61 | WP_028974101.1 | -
Enoyl-[acyl-carrier-protein] reductase (NADPH) (n-C12:1) | H+ + NADPH + Trans-3-cis-5-dodecenoyl-[acyl-carrier protein] -> Cis-dodec-5-enoyl-[acyl-carrier protein] (n-C12:1) + NADP+ | cytosol | 1.3.1.10 | - | -
3-oxoacyl-[acyl-carrier-protein] synthase (n-C14:1) | Cis-dodec-5-enoyl-[acyl-carrier protein] (n-C12:1) + H+ + Malonyl-[acyl-carrier protein] -> 3-oxo-cis-myristol-7-eoyl-[acyl-carrier protein] + Acyl carrier protein + CO2 | cytosol | 2.3.1.41 | WP_028972718.1 or WP_028972727.1 or WP_028972935.1 | -
3-oxoacyl-[acyl-carrier-protein] reductase (n-C14:1) | 3-oxo-cis-myristol-7-eoyl-[acyl-carrier protein] + H+ + NADPH -> (R)-3-hydroxy-cis-myristol-7-eoyl-[acyl-carrier protein] + NADP+ | cytosol | 1.1.1.100 | WP_028972726.1 or WP_037572628.1 | -
3-hydroxyacyl-[acyl-carrier-protein] dehydratase (n-C14:1) | (R)-3-hydroxy-cis-myristol-7-eoyl-[acyl-carrier protein] -> H2O + Trans-3-cis-7-myristoleoyl-[acyl-carrier protein] | cytosol | 4.2.1.61 | WP_028974101.1 | -
Enoyl-[acyl-carrier-protein] reductase (NADPH) (n-C14:1) | H+ + NADPH + Trans-3-cis-7-myristoleoyl-[acyl-carrier protein] -> NADP+ + Cis-tetradec-7-enoyl-[acyl-carrier protein] (n-C14:1) | cytosol | 1.3.1.10 | - | -
D-alanine-D-alanine ligase (reversible) | 2 D-Alanine + ATP <-> ADP + D-Alanyl-D-alanine + H+ + Phosphate | cytosol | 6.3.2.4 | WP_028974422.1 or WP_037571233.1 | -
UDP-N-acetylmuramoyl-L-alanyl-D-glutamyl-meso-2,6-diaminopimeloyl-D-alanyl-D-alanine synthetase | D-Alanyl-D-alanine + ATP + UDP-N-acetylmuramoyl-L-alanyl-D-gamma-glutamyl-meso-2,6-diaminopimelate -> ADP + H+ + Phosphate + UDP-N-acetylmuramoyl-L-alanyl-D-glutamyl-meso-2,6-diaminopimeloyl-D-alanyl-D-alanine | cytosol | 6.3.2.10 | WP_028974858.1 | -
Phospho-N-acetylmuramoyl-pentapeptide-transferase (meso-2,6-diaminopimelate) | Undecaprenyl phosphate + UDP-N-acetylmuramoyl-L-alanyl-D-glutamyl-meso-2,6-diaminopimeloyl-D-alanyl-D-alanine -> Undecaprenyl-diphospho-N-acetylmuramoyl-L-alanyl-D-glutamyl-meso-2,6-diaminopimeloyl-D-alanyl-D-alanine + UMP | cytosol | 2.7.8.13 | WP_028974859.1 | -
UDP-N-acetylglucosamine-N-acetylmuramyl-(pentapeptide)pyrophosphoryl-undecaprenol N-acetylglucosamine transferase | UDP-N-acetyl-D-glucosamine + Undecaprenyl-diphospho-N-acetylmuramoyl-L-alanyl-D-glutamyl-meso-2,6-diaminopimeloyl-D-alanyl-D-alanine -> H+ + Undecaprenyl-diphospho-N-acetylmuramoyl-(N-acetylglucosamine)-L-ala-D-glu-meso-2,6-diaminopimeloyl-D-ala-D-ala + UDP | cytosol | 2.4.1.227 | WP_028974015.1 or WP_083963868.1 | -
PBP substrate translocator | Undecaprenyl-diphospho-N-acetylmuramoyl-(N-acetylglucosamine)-L-ala-D-glu-meso-2,6-diaminopimeloyl-D-ala-D-ala [cytosol] <-> Undecaprenyl-diphospho-N-acetylmuramoyl-(N-acetylglucosamine)-L-ala-D-glu-meso-2,6-diaminopimeloyl-D-ala-D-ala [extracellular space] | several | - | - | -
Fatty-acid-CoA ligase (decanoate transport via vectoral Co-A coupling) | ATP [cytosol] + CoA [cytosol] + Decanoate (n-C10:0) [periplasm] + H+ [periplasm] -> AMP [cytosol] + Decanoyl-CoA (n-C10:0CoA) [cytosol] + H+ [cytosol] + Diphosphate [cytosol] | several | - | WP_083963561.1 | -
Fatty-acid-CoA thioesterase (decanoate) | Decanoyl-CoA (n-C10:0CoA) + H2O -> CoA + Decanoate (n-C10:0) + H+ | cytosol | 3.1.2.2 | - | -
Fatty-acid-CoA ligase (dodecanoate transport via vectoral Co-A coupling) | ATP [cytosol] + CoA [cytosol] + Dodecanoate (n-C12:0) [periplasm] + H+ [periplasm] -> AMP [cytosol] + Dodecanoyl-CoA (n-C12:0CoA) [cytosol] + H+ [cytosol] + Diphosphate [cytosol] | several | - | WP_083963561.1 | -
Fatty-acid-CoA thioesterase (dodecanoate) | Dodecanoyl-CoA (n-C12:0CoA) + H2O -> CoA + Dodecanoate (n-C12:0) + H+ | cytosol | 3.1.2.2 | - | -
Fatty-acid-CoA ligase (tetradecanoate transport via vectoral Co-A coupling) | ATP [cytosol] + CoA [cytosol] + H+ [periplasm] + Tetradecanoate (n-C14:0) [periplasm] -> AMP [cytosol] + H+ [cytosol] + Diphosphate [cytosol] + Tetradecanoyl-CoA (n-C14:0CoA) [cytosol] | several | - | WP_083963561.1 | -
Fatty-acid-CoA thioesterase (tetradecanoate) | H2O + Tetradecanoyl-CoA (n-C14:0CoA) -> CoA + H+ + Tetradecanoate (n-C14:0) | cytosol | 3.1.2.2 | - | -
Fatty-acid-CoA ligase (tetradecenoate transport via vectoral Co-A coupling) | ATP [cytosol] + CoA [cytosol] + H+ [periplasm] + Tetradecenoate (n-C14:1) [periplasm] -> AMP [cytosol] + H+ [cytosol] + Diphosphate [cytosol] + Tetradecenoyl-CoA (n-C14:1CoA) [cytosol] | several | - | WP_083963561.1 | -
Fatty-acid-CoA thioesterase (tetradecenoate) | H2O + Tetradecenoyl-CoA (n-C14:1CoA) -> CoA + H+ + Tetradecenoate (n-C14:1) | cytosol | - | - | -
Fatty-acid-CoA ligase (hexadecanoate transport via vectoral Co-A coupling) | ATP [cytosol] + CoA [cytosol] + H+ [periplasm] + Hexadecanoate (n-C16:0) [periplasm] -> AMP [cytosol] + H+ [cytosol] + Palmitoyl-CoA (n-C16:0CoA) [cytosol] + Diphosphate [cytosol] | several | - | WP_083963561.1 | -
Fatty-acid-CoA thioesterase (hexadecanoate) | H2O + Palmitoyl-CoA (n-C16:0CoA) -> CoA + H+ + Hexadecanoate (n-C16:0) | cytosol | 3.1.2.22 | - | -
Fatty-acid-CoA ligase (hexadecenoate transport via vectoral Co-A coupling) | ATP [cytosol] + CoA [cytosol] + H+ [periplasm] + Hexadecenoate (n-C16:1) [periplasm] -> AMP [cytosol] + H+ [cytosol] + Hexadecenoyl-CoA (n-C16:1CoA) [cytosol] + Diphosphate [cytosol] | several | - | WP_083963561.1 | -
Fatty-acid-CoA thioesterase (hexadecenoate) | H2O + Hexadecenoyl-CoA (n-C16:1CoA) -> CoA + H+ + Hexadecenoate (n-C16:1) | cytosol | - | - | -
Fatty-acid-CoA ligase (octadecanoate transport via vectoral Co-A coupling) | ATP [cytosol] + CoA [cytosol] + H+ [periplasm] + Octadecanoate (n-C18:0) [periplasm] -> AMP [cytosol] + H+ [cytosol] + Diphosphate [cytosol] + Stearoyl-CoA (n-C18:0CoA) [cytosol] | several | - | WP_083963561.1 | -
Fatty-acid-CoA thioesterase (octadecanoate) | H2O + Stearoyl-CoA (n-C18:0CoA) -> CoA + H+ + Octadecanoate (n-C18:0) | cytosol | 3.1.2.2 | - | -
Fatty-acid-CoA ligase (octadecenoate transport via vectoral Co-A coupling) | ATP [cytosol] + CoA [cytosol] + H+ [periplasm] + Octadecenoate (n-C18:1) [periplasm] -> AMP [cytosol] + H+ [cytosol] + Octadecenoyl-CoA (n-C18:1CoA) [cytosol] + Diphosphate [cytosol] | several | - | WP_083963561.1 | -
Fatty-acid-CoA thioesterase (octadecenoate) | H2O + Octadecenoyl-CoA (n-C18:1CoA) -> CoA + H+ + Octadecenoate (n-C18:1) | cytosol | - | - | -
Fatty-acid-CoA ligase (hexanoate transport via vectoral Co-A coupling) | ATP [cytosol] + CoA [cytosol] + H+ [periplasm] + Hexanoate (n-C6:0) [periplasm] -> AMP [cytosol] + H+ [cytosol] + Hexanoyl-CoA (n-C6:0CoA) [cytosol] + Diphosphate [cytosol] | several | - | WP_083963561.1 | -
Fatty-acid-CoA thioesterase (hexanoate) | H2O + Hexanoyl-CoA (n-C6:0CoA) -> CoA + H+ + Hexanoate (n-C6:0) | cytosol | - | - | -
Fatty-acid-CoA ligase (octanoate transport via vectoral Co-A coupling) | ATP [cytosol] + CoA [cytosol] + H+ [periplasm] + Octanoate (n-C8:0) [periplasm] -> AMP [cytosol] + H+ [cytosol] + Octanoyl-CoA (n-C8:0CoA) [cytosol] + Diphosphate [cytosol] | several | - | WP_083963561.1 | -
Fatty-acid-CoA thioesterase (octanoate) | H2O + Octanoyl-CoA (n-C8:0CoA) -> CoA + H+ + Octanoate (n-C8:0) | cytosol | - | - | -
Glucosamine-1-phosphate N-acetyltransferase | Acetyl-CoA + D-Glucosamine 1-phosphate -> N-Acetyl-D-glucosamine 1-phosphate + CoA + H+ | cytosol | 2.3.1.157 | - | -
UDP-N-acetylglucosamine diphosphorylase | N-Acetyl-D-glucosamine 1-phosphate + H+ + UTP -> Diphosphate + UDP-N-acetyl-D-glucosamine | cytosol | 2.7.7.23 | - | -
UDP-N-acetylglucosamine 1-carboxyvinyltransferase | Phosphoenolpyruvate + UDP-N-acetyl-D-glucosamine -> Phosphate + UDP-N-acetyl-3-O-(1-carboxyvinyl)-D-glucosamine | cytosol | 2.5.1.7 | WP_028972697.1 | -
UDP-N-acetylenolpyruvoylglucosamine reductase | H+ + NADPH + UDP-N-acetyl-3-O-(1-carboxyvinyl)-D-glucosamine -> NADP+ + UDP-N-acetylmuramate | cytosol | 1.3.1.98 | WP_037571614.1 | -
UDP-N-acetylmuramoyl-L-alanine synthetase | L-Alanine + ATP + UDP-N-acetylmuramate -> ADP + H+ + Phosphate + UDP-N-acetylmuramoyl-L-alanine | cytosol | 6.3.2.8 | WP_028973646.1 | -
UDP-N-acetylmuramoyl-L-alanyl-D-glutamate synthetase | ATP + D-Glutamate + UDP-N-acetylmuramoyl-L-alanine -> ADP + H+ + Phosphate + UDP-N-acetylmuramoyl-L-alanyl-D-glutamate | cytosol | 6.3.2.9 | WP_028974628.1 | -
UDP-N-acetylmuramoyl-L-alanyl-D-glutamyl-meso-2,6-diaminopimelate synthetase | Meso-2,6-Diaminoheptanedioate + ATP + UDP-N-acetylmuramoyl-L-alanyl-D-glutamate -> ADP + H+ + Phosphate + UDP-N-acetylmuramoyl-L-alanyl-D-gamma-glutamyl-meso-2,6-diaminopimelate | cytosol | 6.3.2.13 | WP_028974420.1 | -
Alpha-D-glucose cytidylyltransferase | CTP + D-Glucose 1-phosphate + H+ <-> Diphosphate + CDP-glucose | cytosol | 2.7.7.33 | - | -
CDP glucose 4 6 dehydratase | CDP-glucose -> H2O + CDP-4-dehydro-6-deoxy-D-glucose | cytosol | 4.2.1.45 | - | -
CDP 4 dehydro 6 deoxyglucose reductase | H+ + NADH + CDP-4-dehydro-6-deoxy-D-glucose -> H2O + NAD+ + CDP-4-dehydro-3-6-dideoxy-D-glucose | cytosol | - | - | -
CDP abequose synthase | H+ + NADH + CDP-4-dehydro-3-6-dideoxy-D-glucose -> NAD+ + CDP-abequose | cytosol | - | - | -
Glucose-1-phosphate thymidylyltransferase | DTTP + D-Glucose 1-phosphate + H+ -> DTDPglucose + Diphosphate | cytosol | 2.7.7.24 | WP_028973383.1 | -
DTDPglucose 4,6-dehydratase | DTDPglucose -> DTDP-4-dehydro-6-deoxy-D-glucose + H2O | cytosol | 4.2.1.46 | WP_028974345.1 or WP_083963636.1 | -
DTDP-4-dehydrorhamnose 3,5-epimerase | DTDP-4-dehydro-6-deoxy-D-glucose -> DTDP-4-dehydro-6-deoxy-L-mannose | cytosol | 5.1.3.13 | WP_028973384.1 | -
DTDP-4-dehydrorhamnose reductase | DTDP-4-dehydro-6-deoxy-L-mannose + H+ + NADPH -> DTDP-L-rhamnose + NADP+ | cytosol | 1.1.1.133 | WP_028973385.1 | -
UTP-glucose-1-phosphate uridylyltransferase (irreversible) | D-Glucose 1-phosphate + H+ + UTP -> Diphosphate + UDPglucose | cytosol | 2.7.7.9 | WP_028972549.1 | -
UDPglucose 6-dehydrogenase | H2O + 2 NAD+ + UDPglucose -> 3 H+ + 2 NADH + UDP-D-glucuronate | cytosol | 1.1.1.22 | WP_037571484.1 or WP_053228111.1 | -
Glutamine-fructose-6-phosphate transaminase | D-Fructose 6-phosphate + L-Glutamine -> D-Glucosamine 6-phosphate + L-Glutamate | cytosol | 2.6.1.16 | WP_028974344.1 | -
Phosphoglucosamine mutase | D-Glucosamine 1-phosphate <-> D-Glucosamine 6-phosphate | cytosol | 5.4.2.10 | WP_028974411.1 | -
Glutamate racemase | D-Glutamate <-> L-Glutamate | cytosol | 5.1.1.3 | WP_053228165.1 | -
Mannose-1-phosphate guanylyltransferase (GDP) | GDP + H+ + D-Mannose 1-phosphate -> GDP-D-mannose + Phosphate | cytosol | 2.7.7.22 | WP_028973382.1 | -
Myo-inositol 1-phosphatase | H2O + 1D-myo-Inositol 1-phosphate -> Myo-Inositol + Phosphate | cytosol | 3.1.3.25 | WP_028972953.1 | -
O-antigen Acetyl-Transferase | Acetyl-CoA + Undecaprenyl diphosphate galactose-rhamnose-mannose-abequose -> CoA + Undecaprenyl diphosphate galactose-rhamnose-mannose-abequose-acetyl | cytosol | - | - | -
Undecaprenyl-diphosphatase | H2O + Undecaprenyl diphosphate -> H+ + Phosphate + Undecaprenyl phosphate | cytosol | - | WP_028972530.1 | -
Undecaprenyl-diphosphatase (periplasm) | H2O + Undecaprenyl diphosphate -> H+ + Phosphate + Undecaprenyl phosphate | extracellular space | - | WP_028972530.1 | -

Subsystem: Cell Envelope Biosynthesis